Organism: Mus musculus
Source: Rat Genome Database disease ontology annotations
Evidence codes: ISO sequence orthology

Genes annotated directly (6):
- Atxn3 (ataxin 3): ISO PMID:15128861
- Ctsa (cathepsin A): ISO from ClinVar PMID:25741868
- H2-Ab1 (histocompatibility 2, class II antigen A, beta 1): ISO PMID:17297265
- Npc1 (NPC intracellular cholesterol transporter 1): ISO from ClinVar PMID:10521290
- Rps6ka3 (ribosomal protein S6 kinase A3): ISO from ClinVar
- Smc1a (structural maintenance of chromosomes 1A): ISO from ClinVar

Further genes annotated to more specific terms (1):
H2-Aa

Disease: Cataplexy
A condition characterized by transient weakness or paralysis of somatic musculature triggered by an emotional stimulus or physical exertion. Cataplexy is frequently associated with NARCOLEPSY. During a cataplectic attack, there is a marked reduction in muscle tone similar to the normal physiologic hypotonia that accompanies rapid eye movement sleep (SLEEP, REM). (From Adams et al., Principles of Neurology, 6th ed, p396)
Identifier: DOID:9002695
Synonyms: Cataleptic Attack; Cataleptic Attacks; Henneberg Syndrome; Status Cataplexicus; Tonelessness Syndrome; Tonelessness Syndromes
Parent terms: is a narcolepsy
Child terms with annotated genes: Cataplexy and Narcolepsy (2)
